Organism: Aethionema arabicum
Source: PlantRegMap
Method: promoter motif matches that lie in conserved elements or pass the FunTFBS conservation filter

Targets with a functional binding site (FunTFBS) (26):
AA40G00408, AA118G00013, AA26G00153, AA87G00282, AA27G00214, AA17G00128, AA44G00070, AA57G00127, AA90G00017, AA26G00023, AA44G00071, AA26G00234, AA19G00473, AA10G00439, AA61G00596, AA53G00554, AA50G00022, AA54G00241, AA37G00034, AA12G00083, AA134G00005, AA32G00467, AA10G00309, AA13G00072, AA32G01108,
AA53G00001

Targets with a motif in a conserved element (179):
AA102G00023, AA102G00284, AA103G00009, AA103G00017, AA104G00013, AA10G00104, AA116G00006, AA119G00020, AA11G00102, AA123G00030, AA123G00031, AA123G00032, AA123G00033, AA123G00035, AA12G00011, AA12G00082, AA13G00042, AA13G00131, AA14G00090, AA150G00002, AA15G00220, AA15G00221, AA15G00222, AA15G00223, AA15G00224,
AA15G00225, AA15G00226, AA15G00227, AA15G00228, AA15G00229, AA15G00230, AA15G00231, AA168G00024, AA16G00049, AA18G00080, AA18G00081, AA18G00165, AA18G00230, AA19G00172, AA19G00317, AA19G00461, AA20G00021, AA20G00096, AA21G00072, AA21G00481, AA234G00002, AA23G00077, AA25G00068, AA25G00070, AA25G00132,
AA26G00026, AA26G00283, AA26G00294, AA26G00689, AA26G00783, AA271G00008, AA27G00148, AA27G00149, AA27G00150, AA27G00151, AA27G00152, AA27G00153, AA27G00154, AA27G00155, AA27G00156, AA27G00157, AA27G00158, AA27G00159, AA27G00206, AA29G00014, AA29G00078, AA29G00321, AA30G00003, AA30G00178, AA30G00187,
AA310G00004, AA31G00198, AA31G00260, AA31G00284, AA31G00286, AA31G00412, AA31G00452, AA31G00458, AA31G00499, AA31G00802, AA31G00827, AA32G00003, AA32G00320, AA32G00491, AA32G00676, AA32G00952, AA33G00173, AA33G00236, AA341G00006, AA341G00007, AA343G00007, AA36G00018, AA36G00030, AA38G00008, AA39G00030,
AA39G00127, AA39G00204, AA39G00465, AA39G00498, AA3G00077, AA40G00329, AA40G00361, AA40G00496, AA40G00559, AA40G00585, AA40G00606, AA42G00036, AA43G00115, AA44G00104, AA44G00105, AA44G00106, AA44G00107, AA44G00108, AA44G00109, AA44G00110, AA44G00111, AA44G00112, AA44G00113, AA44G00114, AA44G00115,
AA44G00116, AA44G00117, AA44G00118, AA44G00119, AA44G00272, AA44G00446, AA44G00534, AA44G00611, AA44G00670, AA45G00005, AA46G00010, AA46G00184, AA47G00030, AA4G00168, AA4G00261, AA50G00041, AA51G00035, AA531G00001, AA53G00884, AA53G00910, AA53G01136, AA53G01337, AA54G00196, AA54G00197, AA55G00037,
AA57G00062, AA57G00137, AA57G00328, AA5G00202, AA5G00203, AA5G00229, AA61G00249, AA61G00313, AA61G00571, AA61G00594, AA6G00021, AA6G00122, AA6G00235, AA70G00013, AA75G00009, AA77G00008, AA7G00011, AA7G00116, AA85G00014, AA87G00097, AA8G00184, AA8G00328, AA90G00050, AA911G00001, AA93G00014,
AA97G00032, AA9G00002, AA9G00105, AA9G00129

Regulon: AA32G00197 targets
